Pyrimidine degradation in Candidatus Methylomirabilis oxyfera

Genome GCA_000091165.1 (Other_Bacteria); 4 of 7 orthologous groups present.

- PncA, Ureidoacrylate amidohydrolase (COG1335; EC 3.5.1.110): DAMO_1018 (CBE68079.1, 201 aa)
- RidA, Enamine deaminase RidA (COG0251; EC 3.5.99.10): DAMO_2968 (CBE70041.1, 127 aa)
- NfnB, Malonic semialdehyde reductase (COG0778; EC 1.1.1.298): DAMO_2090 (CBE69140.1, 255 aa), DAMO_2372 (CBE69420.1, 522 aa)
- RutF, NADH-flavin reductase (COG1853; EC 1.5.1.42): DAMO_0953 (CBE68014.1, 205 aa)
Not found in this genome: SsuD (COG2141), YdfG (COG4221), UraA (COG2233)
